Organism: Lodderomyces orthopsilosis Co 90-125. Proteins placed by automatic annotation (unreviewed entries).

Sub-pathway: L-homocysteine from S-adenosyl-L-homocysteine
Step 1 of 1: adenosylhomocysteinase (EC 3.13.2.1). Genes: CORT_0F01110 (H8X940)
  S-adenosyl-L-homocysteine + H2O = L-homocysteine + adenosine [RHEA:21708]

Pathway: L-homocysteine biosynthesis (amino-acid biosynthesis) in Lodderomyces orthopsilosis Co 90-125.
